L-tryptophan biosynthesis in Algoriphagus aquaeductus

Class: Amino-acid biosynthesis. Proteins placed by automatic annotation (unreviewed entries).

Sub-pathway: L-tryptophan from chorismate
Step 2 of 5: anthranilate phosphoribosyltransferase (EC 2.4.2.18). Genes: trpD (CLV31_103314, A0A326S2R6)
  N-(5-phospho-beta-D-ribosyl)anthranilate + diphosphate = 5-phospho-alpha-D-ribose 1-diphosphate + anthranilate [RHEA:11768]
Step 3 of 5: phosphoribosylanthranilate isomerase (EC 5.3.1.24). Genes: trpF (CLV31_103316, A0A326RVJ1)
  N-(5-phospho-beta-D-ribosyl)anthranilate = 1-(2-carboxyphenylamino)-1-deoxy-D-ribulose 5-phosphate [RHEA:21540]
Step 4 of 5: indole-3-glycerol-phosphate synthase (EC 4.1.1.48). Genes: trpC (CLV31_103315, A0A326RWD9)
  1-(2-carboxyphenylamino)-1-deoxy-D-ribulose 5-phosphate + H(+) = (1S,2R)-1-C-(indol-3-yl)glycerol 3-phosphate + CO2 + H2O [RHEA:23476]
Step 5 of 5: tryptophan synthase (EC 4.2.1.20). Genes: trpB (CLV31_103317, A0A326RU27), trpA (CLV31_103319, A0A326RXP8)
  (1S,2R)-1-C-(indol-3-yl)glycerol 3-phosphate + L-serine = D-glyceraldehyde 3-phosphate + L-tryptophan + H2O [RHEA:10532]
